# Cytoskeleton organisation > microfilament network > actin polymerisation

Organism: Oryza sativa ssp. indica
Source: MapMan bin assignment (PLAZA 5.0)

Cytoskeleton organisation > microfilament network > actin polymerisation > Arp2/3 actin polymerization initiation complex (8):
- OsR498G0307367300.01
- OsR498G0205009000.01
- OsR498G0101676700.01
- OsR498G0815107400.01
- OsR498G0408881000.01
- OsR498G0204238700.01
- OsR498G1120349900.01
- OsR498G0203294900.01

Cytoskeleton organisation > microfilament network > actin polymerisation > SCAR/WAVE ARP2/3-activating complex (10):
- OsR498G0307274900.01
- OsR498G0100500300.01
- OsR498G0305218900.01
- OsR498G0101290900.01
- OsR498G0511421500.01
- OsR498G0101566200.01
- OsR498G0102040800.01
- OsR498G0305760200.01
- OsR498G0100384300.01
- OsR498G0816564000.01

Cytoskeleton organisation > microfilament network > actin polymerisation > profilin actin nucleation protein (2):
- OsR498G1018437300.01
- OsR498G1018438600.01

Cytoskeleton organisation > microfilament network > actin polymerisation > fimbrin actin-crosslinking factor (3):
- OsR498G0101113500.01
- OsR498G0204202000.01
- OsR498G0204660100.01

Cytoskeleton organisation > microfilament network > actin polymerisation > villin actin-crosslinking factor (5):
OsR498G0305980300.01, OsR498G0409230400.01, OsR498G0815512900.01, OsR498G0613102400.01, OsR498G0509751300.01

Cytoskeleton organisation > microfilament network > actin polymerisation > formin actin filament elongation factor activities (17):
OsR498G0714526000.01 OsR498G0815633900.01 OsR498G0714668100.01 OsR498G0917803700.01 OsR498G0204929400.01 OsR498G0204737000.01 OsR498G0509566100.01 OsR498G0407410600.01 OsR498G0203015300.01 OsR498G1018061500.01 OsR498G0407816800.01 OsR498G0408707600.01 OsR498G0305420500.01 OsR498G1018515600.01 OsR498G0816137900.01 OsR498G0102509600.01 OsR498G0714692000.01

Cytoskeleton organisation > microfilament network > actin polymerisation > actin capping protein heterodimer (2):
OsR498G0306053300.01 OsR498G0714099400.01

Cytoskeleton organisation > microfilament network > actin polymerisation > actin-depolymerizing factor (ADF) (8):
OsR498G0305553600.01, OsR498G0307151600.01, OsR498G0307286300.01, OsR498G0307286500.01, OsR498G0409054800.01, OsR498G0509597700.01, OsR498G0714314300.01, OsR498G1019058200.01

Identifier: 20.2.2
Parent bin: Cytoskeleton organisation > microfilament network
Child terms with annotated genes: Cytoskeleton organisation > microfilament network > actin polymerisation > Arp2/3 actin polymerization initiation complex (8); Cytoskeleton organisation > microfilament network > actin polymerisation > SCAR/WAVE ARP2/3-activating complex (10); Cytoskeleton organisation > microfilament network > actin polymerisation > profilin actin nucleation protein (2); Cytoskeleton organisation > microfilament network > actin polymerisation > fimbrin actin-crosslinking factor (3); Cytoskeleton organisation > microfilament network > actin polymerisation > villin actin-crosslinking factor (5); Cytoskeleton organisation > microfilament network > actin polymerisation > formin actin filament elongation factor activities (17); Cytoskeleton organisation > microfilament network > actin polymerisation > actin capping protein heterodimer (2); Cytoskeleton organisation > microfilament network > actin polymerisation > actin-depolymerizing factor (ADF) (8)
